Path2Models BMID000000140280: Butirosin and neomycin biosynthesis
Organism: Mycobacterium intracellulare MOTT-64
1 reaction and 1 gene.
The model assigns no subsystems; reactions are grouped by the KEGG pathway of their KEGG reaction, so a group may be only a fragment of its pathway. Arrows are two-way because the pipeline did not curate directions.

reaction | equation | compartment | EC | gene rule | PMID
MNXR2720_i: ATP:D-glucose 6-phosphotransferase | H(+) + beta-D-glucose 6-phosphate(2-) + ADP ⇌ ATP + D-glucopyranose | intracellular | 2.7.1.1, 2.7.1.2 | OCQ_RS22010 | -